Organism: Aedes aegypti. Proteins placed by automatic annotation (unreviewed entries).

Member: dihydropyrimidine dehydrogenase (NADP(+)) (EC 1.3.1.2). Genes: 5573038 (A0A6I8TTK0)
  5,6-dihydrouracil + NADP(+) = uracil + NADPH + H(+) [RHEA:18093]

Pathway: beta-alanine biosynthesis (amino-acid biosynthesis) in Aedes aegypti.
